Fructose and mannose metabolism - Massilia oculi
KEGG pathway mtim00051
Organism: Massilia oculi (Prokaryotes > Bacteria > Betaproteobacteria > Massilia)
Derived from the reference map by orthology, which does not show that the pathway is active here.
Class: Metabolism > Carbohydrate metabolism

## GDP-Man biosynthesis, Fru-6P => GDP-Man (module M01000, complete in this genome)
1. D-Fructose 6-phosphate <=> D-Mannose 6-phosphate. D-Mannose 6-phosphate <=> D-Fructose 6-phosphate (R00772, EC 5.3.1.8). Catalysed by mannose-1-phosphate guanylyltransferase / mannose-6-phosphate isomerase: DIR46_05635.
2. D-Mannose 6-phosphate <=> D-Mannose 1-phosphate (R01818, EC 5.4.2.8). Catalysed by phosphomannomutase / phosphoglucomutase: DIR46_17290.
3. D-Mannose 1-phosphate => GDP-mannose. GTP + D-Mannose 1-phosphate <=> Diphosphate + GDP-mannose (R00885, EC 2.7.7.13). Catalysed by mannose-1-phosphate guanylyltransferase: DIR46_05640; mannose-1-phosphate guanylyltransferase / mannose-6-phosphate isomerase: DIR46_05635.

## GDP-6-deoxy-Tal biosynthesis, GDP-Man => GDP-6-deoxy-Tal (module M01019, complete in this genome)
1. GDP-mannose => GDP-4-dehydro-6-deoxy-D-mannose. GDP-mannose <=> GDP-4-dehydro-6-deoxy-D-mannose + H2O (R00888, EC 4.2.1.47). Catalysed by GDPmannose 4,6-dehydratase: gmd (DIR46_16360).
2. GDP-4-dehydro-6-deoxy-D-mannose => GDP-6-deoxy-D-talose. GDP-6-deoxy-D-talose + NAD+ <=> GDP-4-dehydro-6-deoxy-D-mannose + NADH + H+ (R03396, EC 1.1.1.135). Catalysed by GDP-6-deoxy-D-talose 4-dehydrogenase: DIR46_16365. Alternatively: GDP-6-deoxy-D-talose + NADP+ <=> GDP-4-dehydro-6-deoxy-D-mannose + NADPH + H+ (R03398, EC 1.1.1.135). Catalysed by GDP-6-deoxy-D-talose 4-dehydrogenase: DIR46_16365.

## Further reactions
* GDP-4-dehydro-6-deoxy-D-mannose => GDP-L-fucose. GDP-L-fucose + NADP+ <=> GDP-4-dehydro-6-deoxy-D-mannose + NADPH + H+ (R05692, EC 1.1.1.271). Catalysed by GDP-L-fucose synthase: DIR46_05745.
* D-Fructose => D-Fructose 6-phosphate. ATP + D-Fructose <=> ADP + D-Fructose 6-phosphate (R00760, EC 2.7.1.4). Catalysed by fructokinase: DIR46_23050, DIR46_15470.
* D-Fructose 1,6-bisphosphate => D-Fructose 6-phosphate. D-Fructose 1,6-bisphosphate + H2O <=> D-Fructose 6-phosphate + Orthophosphate (R00762, EC 3.1.3.11). Catalysed by fructose-1,6-bisphosphatase I: DIR46_18005.
* D-Fructose 1,6-bisphosphate <=> D-Glyceraldehyde 3-phosphate. D-Fructose 1,6-bisphosphate <=> Glycerone phosphate + D-Glyceraldehyde 3-phosphate (R01068, EC 4.1.2.13). Catalysed by fructose-bisphosphate aldolase, class II: DIR46_16190.
* D-Glyceraldehyde 3-phosphate <=> Glycerone phosphate (R01015, EC 5.3.1.1). Catalysed by triosephosphate isomerase (TIM): DIR46_21510.
* D-Fructose 1-phosphate <=> Glycerone phosphate + D-Glyceraldehyde (R02568, EC 4.1.2.13). Catalysed by fructose-bisphosphate aldolase, class II: DIR46_16190.
* D-Mannose => D-Mannose 6-phosphate. Protein N(pi)-phospho-L-histidine + D-Mannose <=> Protein histidine + D-Mannose 6-phosphate (R02630, EC 2.7.1.191). Catalysed by mannose PTS system EIIA component: DIR46_10085.
* L-Rhamnose <=> L-Rhamnulose (R02437, EC 5.3.1.14). Catalysed by L-rhamnose isomerase / sugar isomerase: rhaI (DIR46_24690).
* 2,4-Diketo-3-deoxy-L-fuconate => (S)-Lactate. 2,4-Diketo-3-deoxy-L-fuconate + H2O <=> (S)-Lactate + Pyruvate (R10691, EC 3.7.1.26). Catalysed by 2,4-didehydro-3-deoxy-L-rhamnonate hydrolase: DIR46_16735.
* D-Mannitol 1-phosphate <=> Mannitol. D-Mannitol 1-phosphate + H2O <=> Mannitol + Orthophosphate (R02167, EC 3.1.3.22). Catalysed by mannitol-1-/sugar-/sorbitol-6-phosphatase: DIR46_16875.

## Modules complete in this genome
* GDP-L-Fuc biosynthesis, GDP-Man => GDP-L-Fuc (M01016)
* GDP-Man biosynthesis, Fru-6P => GDP-Man (M01000)
* GDP-6-deoxy-Tal biosynthesis, GDP-Man => GDP-6-deoxy-Tal (M01019)
